Pathway: Taurine and hypotaurine metabolism - Mycolicibacterium vaccae
KEGG pathway mvq00430
Organism: Mycolicibacterium vaccae (Prokaryotes > Bacteria > Actinomycetota > Mycolicibacterium)
Derived from the reference map by orthology, which does not show that the pathway is active here.
Class: Metabolism > Metabolism of other amino acids

Phosphate acetyltransferase-acetate kinase pathway, acetyl-CoA => acetate (module M00579, complete in this genome):
Step 1: Acetyl-CoA <=> Acetyl phosphate. Acetyl-CoA + Orthophosphate <=> CoA + Acetyl phosphate (R00230, EC 2.3.1.8). Catalysed by phosphate acetyltransferase: MYVA_0542.
Step 2: Acetyl phosphate <=> Acetate. ATP + Acetate <=> ADP + Acetyl phosphate (R00315, EC 2.7.2.1). Catalysed by acetate kinase: MYVA_0543.

Further reactions:
L-Cysteate => Taurine. L-Cysteate <=> Taurine + CO2 (R01682, EC 4.1.1.15). Catalysed by glutamate decarboxylase: MYVA_1236.
2-Oxoglutarate + Taurine => L-Glutamate + Sulfoacetaldehyde. Taurine + 2-Oxoglutarate <=> Sulfoacetaldehyde + L-Glutamate (R01684, EC 2.6.1.55). Catalysed by taurine---2-oxoglutarate transaminase: MYVA_1616, MYVA_5694.
L-Glutamate => 2-Oxoglutarate. L-Glutamate + NAD+ + H2O <=> 2-Oxoglutarate + Ammonia + NADH + H+ (R00243, EC 1.4.1.2). Catalysed by glutamate dehydrogenase: MYVA_3866, gdh (MYVA_5396).
Taurine => 5-L-Glutamyl-taurine. (5-L-Glutamyl)-peptide + Taurine <=> Peptide + 5-L-Glutamyl-taurine (R01687, EC 2.3.2.2). Catalysed by gamma-glutamyltranspeptidase / glutathione hydrolase: ggt (MYVA_1138), MYVA_1590, MYVA_2601.
L-Alanine <=> Pyruvate. L-Alanine + NAD+ + H2O <=> Pyruvate + Ammonia + NADH + H+ (R00396, EC 1.4.1.1). Catalysed by alanine dehydrogenase: MYVA_2247.
3-Sulfino-L-alanine => Hypotaurine. 3-Sulfino-L-alanine <=> Hypotaurine + CO2 (R02466, EC 4.1.1.15). Catalysed by glutamate decarboxylase: MYVA_1236.

Modules complete in this genome:
Phosphate acetyltransferase-acetate kinase pathway, acetyl-CoA => acetate (M00579)
